A KEGG organism pathway
Organism: Parasalinivibrio latis (Prokaryotes > Bacteria > other Gammaproteobacteria > Parasalinivibrio)
The steps and any description are KEGG's general ones. This genome's genes are matched to them by orthology.
Only part of this genome's gene assignments is listed here.

Interactions and regulation (reference wiring, genes placed by orthology)
Orthophosphate is linked to the complex of pstA + NF212_08095 [pstS] (relation type not given).
Orthophosphoric monoester is linked to the complex of phnC + phnE + phnD (relation type not given).
L-Arginine is linked to artM (relation type not given).
Spermidine/Putrescine is linked to NF212_19490 [potD] (relation type not given).
Thiamine is linked to thiQ (relation type not given).
Fe3+ is linked to the complex of NF212_02240 [afuB]/NF212_05170 [afuB]/NF212_06740 [afuB] + NF212_21280 [afuA] (relation type not given).
Molybdate is linked to modA (relation type not given).
Lipoprotein is linked to lolE (relation type not given).
Putrescine is linked to NF212_04525 [potI] (relation type not given).
Lipopolysaccharide is linked to the complex of lptG + lptF (relation type not given).
Heme is linked to the complex of ccmA + ccmB (relation type not given).
Maltose/Maltodextrin is linked to the complex of ugpC/NF212_03080 [msmX] + malG + malF + malE (relation type not given).
Betaine/Choline/L-Proline is linked to NF212_20125 [proW] (relation type not given).
Galactose oligosaccharide/Cyclomaltodextrin/Maltodextrin is linked to ugpC/NF212_03080 [msmX] (relation type not given).
L-Valine/L-Leucine/L-Isoleucine is linked to NF212_09885 [livK]/NF212_25015 [livK] (relation type not given).
Melibiose/Raffinose/Isomaltotriose is linked to the complex of ugpC/NF212_03080 [msmX] + NF212_09495 [msmG] + NF212_08270 [msmF]/NF212_09490 [msmF] (relation type not given).
Lactose/L-Arabinose is linked to NF212_09655 [lacG] (relation type not given).
Mannitol/D-Sorbitol is linked to the complex of ugpC/NF212_03080 [msmX] + NF212_20775 [smoG] (relation type not given).
D-Methionine is linked to the complex of metN + metQ (relation type not given).
Urea is linked to the complex of urtE + urtD + urtC + urtB + urtA (relation type not given).
Sucrose/Maltose/alpha,alpha-Trehalose is linked to ugpC/NF212_03080 [msmX] (relation type not given).
Oligopeptide is linked to the complex of oppF + oppC + oppB (relation type not given).
Dipeptide/Heme/5-Aminolevulinate is linked to the complex of dppD + dppC (relation type not given).
alpha,alpha-Trehalose/Maltose is linked to NF212_20270 [thuF] (relation type not given).
N-Acetyl-D-glucosamine is linked to the complex of NF212_19830 [ngcG] + NF212_19835 [ngcF] (relation type not given).
Glutathione is linked to NF212_20835 [gsiB] (relation type not given).
Cellobiose is linked to the complex of ugpC/NF212_03080 [msmX] + NF212_09760 [cebG] + NF212_09770 [cebE] (relation type not given).
alpha-1,5-L-Arabinobiose/alpha-1,5-L-Arabinotriose/alpha-1,5-L-Arabinotetraose is linked to ugpC/NF212_03080 [msmX] (relation type not given).
Chitobiose is linked to ugpC/NF212_03080 [msmX] (relation type not given).
Phospholipid is linked to the complex of mlaF + mlaE + mlaC + mlaD (relation type not given).
Vitamin B12 is linked to the complex of btuD + btuC + btuF (relation type not given).
D-Glucose/D-Mannose is linked to the complex of ugpC/NF212_03080 [msmX] + NF212_00825 [gtsA] (relation type not given).
Adenosine/Inosine/Uridine is linked to NF212_10405 [bmpA] (relation type not given).
Zinc cation is linked to the complex of znuC + znuB + znuA (relation type not given).
Methyl beta-D-galactoside is linked to the complex of mglA + mglC + mglB (relation type not given).
AI-2/D-Ribose/D-Xylose is linked to NF212_06815 [rbsB] (relation type not given).
D-Fructose is linked to the complex of NF212_17835 [frcA] + NF212_17830 [frcC] (relation type not given).
D-Rhamnose is linked to NF212_19560 [rhaT] (relation type not given).
Glycerol is linked to the complex of NF212_09905 [glpS] + NF212_09910 [glpT] (relation type not given).

Genes
NF212_09885: ABC transporter substrate-binding protein [K01999]
NF212_25015: ABC transporter substrate-binding protein [K01999]
NF212_20125: proline/glycine betaine ABC transporter permease [K02001]
NF212_02240: iron ABC transporter permease [K02011]
NF212_05170: iron ABC transporter permease [K02011]
NF212_06740: iron ABC transporter permease [K02011]
NF212_21280: ABC transporter substrate-binding protein [K02012]
modA (NF212_24990): molybdate transport system substrate-binding protein [K02020]
pstA (NF212_04000): phosphate transport system permease protein [K02038]
pstA (NF212_07465): phosphate transport system permease protein [K02038]
pstA (NF212_08105): phosphate transport system permease protein [K02038]
NF212_08095: substrate-binding domain-containing protein [K02040]
phnC (NF212_23365): phosphonate transport system ATP-binding protein [K02041; EC 7.3.2.2]
phnE (NF212_23375): phosphonate transport system permease protein [K02042]
phnD (NF212_23370): phosphonate transport system substrate-binding protein [K02044]
thiQ (NF212_15195): thiamine transport system ATP-binding protein [K02062; EC 7.6.2.15]
mlaF (NF212_01890): phospholipid/cholesterol/gamma-HCH transport system ATP-binding protein [K02065]
mlaE (NF212_01895): phospholipid/cholesterol/gamma-HCH transport system permease protein [K02066]
mlaD (NF212_01900): phospholipid/cholesterol/gamma-HCH transport system substrate-binding protein [K02067]
metN (NF212_05095): D-methionine transport system ATP-binding protein [K02071]
metQ (NF212_05085): D-methionine transport system substrate-binding protein [K02073]
ccmA (NF212_12980): heme exporter protein A [K02193; EC 7.6.2.5]
ccmB (NF212_12975): heme exporter protein B [K02194]
ccmD (NF212_12965): heme exporter protein D [K02196]
btuC (NF212_09165): vitamin B12 transport system permease protein [K06073]
btuD (NF212_09160): vitamin B12 transport system ATP-binding protein [K06074; EC 7.6.2.8]
btuF (NF212_14575): vitamin B12 transport system substrate-binding protein [K06858]
lptF (NF212_14730): lipopolysaccharide export system permease protein [K07091]
mlaC (NF212_01905): phospholipid transport system substrate-binding protein [K07323]
NF212_10405: BMP family ABC transporter substrate-binding protein [K07335]
lolE (NF212_07650): lipoprotein-releasing ABC transporter permease subunit LolE [K09808]
ftsX (NF212_00365): cell division transport system permease protein [K09811]
ftsE (NF212_00360): cell division transport system ATP-binding protein [K09812]
znuA (NF212_11975): zinc transport system substrate-binding protein [K09815]
znuB (NF212_11985): zinc transport system permease protein [K09816]
znuC (NF212_11980): zinc transport system ATP-binding protein [K09817; EC 7.2.2.20]
artM (NF212_04960): arginine transport system permease protein [K09998]
malE (NF212_09400): maltose/maltodextrin transport system substrate-binding protein [K10108]
malE (NF212_09700): maltose/maltodextrin transport system substrate-binding protein [K10108]
malF (NF212_09695): maltose/maltodextrin transport system permease protein [K10109]
malG (NF212_09690): maltose/maltodextrin transport system permease protein [K10110]
NF212_03080: ABC transporter ATP-binding protein [K10112; EC 7.5.2.-]
ugpC (NF212_09070): sn-glycerol-3-phosphate ABC transporter ATP-binding protein UgpC [K10112; EC 7.5.2.-]
ugpC (NF212_09750): sn-glycerol-3-phosphate ABC transporter ATP-binding protein UgpC [K10112; EC 7.5.2.-]
NF212_08270: sugar ABC transporter permease [K10118]
NF212_09490: sugar ABC transporter permease [K10118]
NF212_09495: carbohydrate ABC transporter permease [K10119]
NF212_09655: carbohydrate ABC transporter permease [K10190]
NF212_19835: N-acetylglucosamine transport system permease protein [K10201]
NF212_19830: N-acetylglucosamine transport system permease protein [K10202]
NF212_20775: carbohydrate ABC transporter permease [K10229]
NF212_20270: sugar ABC transporter permease [K10237]
NF212_09770: extracellular solute-binding protein [K10240]
NF212_09760: carbohydrate ABC transporter permease [K10242]
NF212_06815: substrate-binding domain-containing protein [K10439]
mglB (NF212_21075): methyl-galactoside transport system substrate-binding protein [K10540]
mglC (NF212_21085): methyl-galactoside transport system permease protein [K10541]
mglA (NF212_21080): methyl-galactoside transport system ATP-binding protein [K10542; EC 7.5.2.11]
NF212_17830: fructose transport system permease protein [K10553]
NF212_17835: fructose transport system ATP-binding protein [K10554]
NF212_19560: sugar ABC transporter ATP-binding protein [K10562; EC 7.5.2.-]
oppF (NF212_05885): oligopeptide transport system ATP-binding protein [K10823]
NF212_19490: PotD/PotF family extracellular solute-binding protein [K11069]
NF212_04525: ABC transporter permease subunit [K11074]
lptG (NF212_14725): lipopolysaccharide export system permease protein [K11720]
urtA (NF212_21195): urea transport system substrate-binding protein [K11959]
urtB (NF212_21200): urea transport system permease protein [K11960]
urtC (NF212_21205): urea transport system permease protein [K11961]
urtD (NF212_21210): urea transport system ATP-binding protein [K11962]
urtE (NF212_21215): urea transport system ATP-binding protein [K11963]
dppC (NF212_00190): dipeptide transport system permease protein [K12370]
dppD (NF212_00195): dipeptide transport system ATP-binding protein [K12371]
NF212_20835: ABC transporter substrate-binding protein [K13889]
oppB (NF212_05870): oligopeptide transport system permease protein [K15581]
oppC (NF212_05875): oligopeptide transport system permease protein [K15582]
cydC (NF212_05960): ATP-binding cassette, subfamily C, bacterial CydC [K16012]
cydD (NF212_05965): ATP-binding cassette, subfamily C, bacterial CydD [K16013]
NF212_00825: ABC transporter substrate-binding protein [K17315]
NF212_09905: glycerol transport system ATP-binding protein [K17324]
NF212_09910: glycerol transport system ATP-binding protein [K17325]
sapA (NF212_06195): cationic peptide transport system substrate-binding protein [K19226]
sapC (NF212_06185): cationic peptide transport system permease protein [K19228]

The pathway described above: ABC transporters - Parasalinivibrio latis
KEGG pathway plas02010
Class: Environmental Information Processing > Membrane transport
